AGORA2 Lactobacillus delbrueckii subsp lactis DSM 20072: Fructose and mannose metabolism
Organism: Lactobacillus delbrueckii subsp lactis DSM 20072
7 reactions and 6 genes.
Reactions are grouped by the subsystem they have in other AGORA2 strains.

reaction | equation | compartment | EC | gene rule | PMID
D-Fructose 1-Phosphate D-Glyceraldehyde-3-Phosphate-Lyase | D-Fructose 1-phosphate ⇌ Dihydroxyacetone phosphate + D-Glyceraldehyde | cytoplasm | 4.1.2.13 | HMPREF5505_RS02320 | -
Hexokinase (D-Fructose:ATP) | ATP + D-Fructose → ADP + D-Fructose 6-phosphate + H+ | cytoplasm | 2.7.1.1, 2.7.1.4 | HMPREF5505_RS05135 | -
D-Fructose-6-phosphate D-erythrose-4-phosphate-lyase | D-Fructose 6-phosphate + phosphate → Acetyl phosphate + D-Erythrose 4-phosphate + H2O | cytoplasm | 4.1.2.22 | HMPREF5505_RS07605 | -
mannitol-1-phosphate 5-dehydrogenase | D-Mannitol 1-phosphate + NAD+ ⇌ D-Fructose 6-phosphate + H+ + NADH | cytoplasm | 1.1.1.17 | HMPREF5505_RS07460 | -
Mannose-6-Phosphate Isomerase | D-Mannose 6-phosphate ⇌ D-Fructose 6-phosphate | cytoplasm | 5.3.1.8 | HMPREF5505_RS05140 | -
Mannose-1-Phosphate Guanylyltransferase (GDP) | GDP + H+ + D-Mannose 1-phosphate → GDP-alpha-D-mannose(2-) + phosphate | cytoplasm | 2.7.7.22 | - | -
Phosphomannomutase, irreversible | D-Mannose 1-phosphate → D-Mannose 6-phosphate | cytoplasm | - | HMPREF5505_RS03310 | -

Genes: HMPREF5505_RS07605, HMPREF5505_RS02320, HMPREF5505_RS05135, HMPREF5505_RS07460, HMPREF5505_RS05140, HMPREF5505_RS03310